L-isoleucine biosynthesis in Alkalilimnicola ehrlichii

Class: Amino-acid biosynthesis. Proteins placed by automatic annotation (unreviewed entries).

Sub-pathway: L-isoleucine from 2-oxobutanoate
Step 1 of 4: acetolactate synthase (EC 2.2.1.6). Genes: CAL65_06435 (A0A3E0WYS9), CAL65_02595 (A0A3E0X2X5)
  2 pyruvate + H(+) = (2S)-2-acetolactate + CO2 [RHEA:25249]
Step 2 of 4: ketol-acid reductoisomerase (NADP(+)) (EC 1.1.1.86); ketol-acid reductoisomerase [NAD(P)(+)] (EC 1.1.1.383). Genes: ilvC (CAL65_06440, A0A3E0X129)
  (2R)-2,3-dihydroxy-3-methylbutanoate + NADP(+) = (2S)-2-acetolactate + NADPH + H(+) [RHEA:22068]
  (2R,3R)-2,3-dihydroxy-3-methylpentanoate + NADP(+) = (S)-2-ethyl-2-hydroxy-3-oxobutanoate + NADPH + H(+) [RHEA:13493]
Step 3 of 4: dihydroxy-acid dehydratase (EC 4.2.1.9). Genes: ilvD (CAL65_06270, A0A3E0WY81)
  (2R,3R)-2,3-dihydroxy-3-methylpentanoate = (S)-3-methyl-2-oxopentanoate + H2O [RHEA:27694]
  (2R)-2,3-dihydroxy-3-methylbutanoate = 3-methyl-2-oxobutanoate + H2O [RHEA:24809]
Step 4 of 4: branched-chain-amino-acid transaminase (EC 2.6.1.42). Genes: ilvE (CAL65_09305, A0A3E0WWX4)
  L-leucine + 2-oxoglutarate = 4-methyl-2-oxopentanoate + L-glutamate [RHEA:18321]
  L-valine + 2-oxoglutarate = 3-methyl-2-oxobutanoate + L-glutamate [RHEA:24813]
  L-isoleucine + 2-oxoglutarate = (S)-3-methyl-2-oxopentanoate + L-glutamate [RHEA:24801]
